Valine, leucine and isoleucine biosynthesis - Colletotrichum lupini
KEGG pathway clup00290
Organism: Colletotrichum lupini (Eukaryotes > Fungi > Ascomycetes > Sordariomycetes)
Genes are placed on KEGG's reference pathway by orthology. The organism may not use every step.
Only part of this genome's gene assignments is listed here.
Class: Metabolism > Amino acid metabolism

## Leucine biosynthesis, 2-oxoisovalerate => 2-oxoisocaproate (module M00432, complete in this genome)
Step 1: 3-Methyl-2-oxobutanoic acid + Acetyl-CoA => alpha-Isopropylmalate. alpha-Isopropylmalate + CoA <=> Acetyl-CoA + 3-Methyl-2-oxobutanoic acid + H2O (R01213, EC 2.3.3.13). Catalysed by 2-isopropylmalate synthase: CLUP02_02307, CLUP02_09036.
Step 2: alpha-Isopropylmalate <=> (2R,3S)-3-Isopropylmalate. alpha-Isopropylmalate <=> 2-Isopropylmaleate + H2O (R03968, EC 4.2.1.33). Catalysed by 3-isopropylmalate dehydratase: CLUP02_17581. Then: (2R,3S)-3-Isopropylmalate <=> 2-Isopropylmaleate + H2O (R04001, EC 4.2.1.33). Catalysed by 3-isopropylmalate dehydratase: CLUP02_17581.
Step 3: (2R,3S)-3-Isopropylmalate => 4-Methyl-2-oxopentanoate. (2R,3S)-3-Isopropylmalate + NAD+ <=> (2S)-2-Isopropyl-3-oxosuccinate + NADH + H+ (R04426, EC 1.1.1.85). Catalysed by 3-isopropylmalate dehydrogenase: CLUP02_02299, CLUP02_06950. Then: 4-Methyl-2-oxopentanoate + CO2 <=> (2S)-2-Isopropyl-3-oxosuccinate (R01652). Non-enzymatic.

## Valine/isoleucine biosynthesis, pyruvate => valine / 2-oxobutanoate => isoleucine (module M00019, partly present)
Step 1: Pyruvate => (S)-2-Acetolactate. (S)-2-Acetolactate + CO2 <=> 2 Pyruvate (R00226, EC 2.2.1.6). Catalysed by acetolactate synthase I/II/III large subunit: CLUP02_12028; acetolactate synthase I/III small subunit: CLUP02_01163.
Step 2: (S)-2-Acetolactate <=> 3-Hydroxy-3-methyl-2-oxobutanoic acid. Reaction R05071.
Step 3: 3-Hydroxy-3-methyl-2-oxobutanoic acid <=> (R)-2,3-Dihydroxy-3-methylbutanoate. Reaction R04440.
Step 4: (R)-2,3-Dihydroxy-3-methylbutanoate => 3-Methyl-2-oxobutanoic acid. (R)-2,3-Dihydroxy-3-methylbutanoate <=> 3-Methyl-2-oxobutanoic acid + H2O (R04441, EC 4.2.1.9). Catalysed by dihydroxy-acid dehydratase: CLUP02_02415, CLUP02_09860.
Step 5: 3-Methyl-2-oxobutanoic acid => L-Valine. L-Valine + 2-Oxoglutarate <=> 3-Methyl-2-oxobutanoic acid + L-Glutamate (R01214, EC 2.6.1.42). Catalysed by branched-chain amino acid aminotransferase: CLUP02_02301, CLUP02_11335, CLUP02_11604, CLUP02_16410.
Step 6: New starting compound: 2-Oxobutanoate => (S)-2-Aceto-2-hydroxybutanoate. Pyruvate + 2-Oxobutanoate <=> (S)-2-Aceto-2-hydroxybutanoate + CO2 (R08648, EC 2.2.1.6). Catalysed by acetolactate synthase I/II/III large subunit: CLUP02_12028; acetolactate synthase I/III small subunit: CLUP02_01163.
Step 7: (S)-2-Aceto-2-hydroxybutanoate <=> (R)-3-Hydroxy-3-methyl-2-oxopentanoate. Reaction R05069.
Step 8: (R)-3-Hydroxy-3-methyl-2-oxopentanoate <=> (R)-2,3-Dihydroxy-3-methylpentanoate. Reaction R05068.
Step 9: (R)-2,3-Dihydroxy-3-methylpentanoate => (S)-3-Methyl-2-oxopentanoic acid. (R)-2,3-Dihydroxy-3-methylpentanoate <=> (S)-3-Methyl-2-oxopentanoic acid + H2O (R05070, EC 4.2.1.9). Catalysed by dihydroxy-acid dehydratase: CLUP02_02415, CLUP02_09860.
Step 10: (S)-3-Methyl-2-oxopentanoic acid => L-Isoleucine. L-Isoleucine + 2-Oxoglutarate <=> (S)-3-Methyl-2-oxopentanoic acid + L-Glutamate (R02199, EC 2.6.1.42). Catalysed by branched-chain amino acid aminotransferase: CLUP02_02301, CLUP02_11335, CLUP02_11604, CLUP02_16410.

## Further reactions
* L-Threonine => 2-Oxobutanoate. L-Threonine <=> 2-Oxobutanoate + Ammonia (R00996, EC 4.3.1.19). Catalysed by threonine dehydratase: CLUP02_10335, CLUP02_12220, CLUP02_14179; L-serine/L-threonine ammonia-lyase: CLUP02_07693.
* D-erythro-3-Methylmalate => 2-Oxobutanoate. 2-Oxobutanoate + CO2 + NADH + H+ <=> D-erythro-3-Methylmalate + NAD+ (R00994, EC 1.1.1.85). Catalysed by 3-isopropylmalate dehydrogenase: CLUP02_02299, CLUP02_06950.
* L-Leucine <=> 4-Methyl-2-oxopentanoate. L-Leucine + 2-Oxoglutarate <=> 4-Methyl-2-oxopentanoate + L-Glutamate (R01090, EC 2.6.1.42). Catalysed by branched-chain amino acid aminotransferase: CLUP02_02301, CLUP02_11335, CLUP02_11604, CLUP02_16410.

## Modules complete in this genome
* Leucine biosynthesis, 2-oxoisovalerate => 2-oxoisocaproate (M00432)
